MapMan bin: DNA damage response > nucleotide excision repair (NER) > multi-functional TFIIh complex > core module > subunit XPD
Species: Oryza sativa Japonica Group
Database: MapMan bin assignment (MapMan store resource 541)
Identifier: 14.6.3.2.1
Parent bin: DNA damage response > nucleotide excision repair (NER) > multi-functional TFIIh complex > core module

Genes assigned to this bin (1):
- LOC4337788 (general transcription and DNA repair factor IIH helicase subunit XPD)
